Organism: Ceratophyllum demersum
Source: MapMan bin assignment (PLAZA 5.0)

Genes assigned to this bin (2):
- CDE06G2836
- CDE07G1967

MapMan bin: RNA processing > RNA 3'-end processing > mRNA polyadenylation > Cleavage and Polyadenylation Specificity Factor (CPSF) complex > ubiquitin ligase component PQT3/MPE1
Identifier: 16.3.1.2.8
Parent bin: RNA processing > RNA 3'-end processing > mRNA polyadenylation > Cleavage and Polyadenylation Specificity Factor (CPSF) complex
